# Protein modification > acetylation > N-terminal acetylase (NatD)

Organism: Oryza brachyantha
Source: MapMan bin assignment (PLAZA 5.0)

Genes assigned to this bin (1):
- LOC102703935 (N-alpha-acetyltransferase 40)

Identifier: 18.2.4
Parent bin: Protein modification > acetylation
